Organism: Tenacibaculum soleae. Proteins placed by automatic annotation (unreviewed entries).

Sub-pathway: IMP from 5-formamido-1-(5-phospho-D-ribosyl)imidazole-4-carboxamide
Step 1 of 1: IMP cyclohydrolase (EC 3.5.4.10); phosphoribosylaminoimidazolecarboxamide formyltransferase (EC 2.1.2.3). Genes: purH (BA195_00300, A0A1B9Y071)
  IMP + H2O = 5-formamido-1-(5-phospho-D-ribosyl)imidazole-4-carboxamide [RHEA:18445]
  (6R)-10-formyltetrahydrofolate + 5-amino-1-(5-phospho-beta-D-ribosyl)imidazole-4-carboxamide = 5-formamido-1-(5-phospho-D-ribosyl)imidazole-4-carboxamide + (6S)-5,6,7,8-tetrahydrofolate [RHEA:22192]

Sub-pathway: N(1)-(5-phospho-D-ribosyl)glycinamide from 5-phospho-alpha-D-ribose 1-diphosphate
Step 2 of 2: phosphoribosylamine--glycine ligase (EC 6.3.4.13). Genes: purD (BA195_02455, A0A1B9Y1A4)
  5-phospho-beta-D-ribosylamine + glycine + ATP = N(1)-(5-phospho-beta-D-ribosyl)glycinamide + ADP + phosphate + H(+) [RHEA:17453]

Sub-pathway: N(2)-formyl-N(1)-(5-phospho-D-ribosyl)glycinamide from N(1)-(5-phospho-D-ribosyl)glycinamide (10-formyl THF route)
Step 1 of 1: phosphoribosylglycinamide formyltransferase 1 (EC 2.1.2.2). Genes: BA195_03290 (A0A1B9Y1V9)
  N(1)-(5-phospho-beta-D-ribosyl)glycinamide + (6R)-10-formyltetrahydrofolate = N(2)-formyl-N(1)-(5-phospho-beta-D-ribosyl)glycinamide + (6S)-5,6,7,8-tetrahydrofolate + H(+) [RHEA:15053]

Sub-pathway: 5-amino-1-(5-phospho-D-ribosyl)imidazole from N(2)-formyl-N(1)-(5-phospho-D-ribosyl)glycinamide
Step 1 of 2: phosphoribosylformylglycinamidine synthase (EC 6.3.5.3). Genes: purL (BA195_10425, A0A1B9XYH5)
  N(2)-formyl-N(1)-(5-phospho-beta-D-ribosyl)glycinamide + L-glutamine + ATP + H2O = 2-formamido-N(1)-(5-O-phospho-beta-D-ribosyl)acetamidine + L-glutamate + ADP + phosphate + H(+) [RHEA:17129]
Step 2 of 2: phosphoribosylformylglycinamidine cyclo-ligase (EC 6.3.3.1). Genes: BA195_05725 (A0A1B9Y303)
  2-formamido-N(1)-(5-O-phospho-beta-D-ribosyl)acetamidine + ATP = 5-amino-1-(5-phospho-beta-D-ribosyl)imidazole + ADP + phosphate + H(+) [RHEA:23032]

Sub-pathway: 5-amino-1-(5-phospho-D-ribosyl)imidazole-4-carboxylate from 5-amino-1-(5-phospho-D-ribosyl)imidazole (N5-CAIR route)
Step 1 of 2: 5-(carboxyamino)imidazole ribonucleotide synthase (EC 6.3.4.18). Genes: purK (BA195_05430, A0A1B9Y309)
  5-amino-1-(5-phospho-beta-D-ribosyl)imidazole + hydrogencarbonate + ATP = 5-carboxyamino-1-(5-phospho-D-ribosyl)imidazole + ADP + phosphate + 2 H(+) [RHEA:19317]
Step 2 of 2: 5-(carboxyamino)imidazole ribonucleotide mutase (EC 5.4.99.18). Genes: purE (BA195_05425, A0A1B9Y2T2)
  5-carboxyamino-1-(5-phospho-D-ribosyl)imidazole + H(+) = 5-amino-1-(5-phospho-D-ribosyl)imidazole-4-carboxylate [RHEA:13193]

Sub-pathway: 5-amino-1-(5-phospho-D-ribosyl)imidazole-4-carboxamide from 5-amino-1-(5-phospho-D-ribosyl)imidazole-4-carboxylate
Step 1 of 2: phosphoribosylaminoimidazolesuccinocarboxamide synthase (EC 6.3.2.6). Genes: purC (BA195_12880, A0A1B9XX50)
  5-amino-1-(5-phospho-D-ribosyl)imidazole-4-carboxylate + L-aspartate + ATP = (2S)-2-[5-amino-1-(5-phospho-beta-D-ribosyl)imidazole-4-carboxamido]succinate + ADP + phosphate + 2 H(+) [RHEA:22628]
Step 2 of 2: adenylosuccinate lyase (EC 4.3.2.2). Genes: BA195_10685 (A0A1B9XYK4)
  (2S)-2-[5-amino-1-(5-phospho-beta-D-ribosyl)imidazole-4-carboxamido]succinate = 5-amino-1-(5-phospho-beta-D-ribosyl)imidazole-4-carboxamide + fumarate [RHEA:23920]
  N(6)-(1,2-dicarboxyethyl)-AMP = fumarate + AMP [RHEA:16853]

Pathway: IMP biosynthesis via de novo pathway (purine metabolism) in Tenacibaculum soleae.
